# Growth hormone synthesis, secretion and action - Pan paniscus (bonobo)
KEGG pathway pps04935
Organism: Pan paniscus (bonobo) (Eukaryotes > Animals > Mammals > Primates)
Derived from the reference map by orthology, which does not show that the pathway is active here.
Class: Organismal Systems > Endocrine system

## Interactions and regulation (reference wiring, genes placed by orthology)
GHRH activates GHRHR.
GHRHR activates GNAS/117974231 [GNAS].
GNAS/117974231 [GNAS] activates ADCY1 group (ADCY1, ADCY2, ADCY3, ADCY4, ADCY5, ADCY6, ADCY7, ADCY8, ADCY9, ADCY10).
ADCY1 group activates 3',5'-Cyclic AMP.
3',5'-Cyclic AMP activates PRKACA/PRKACB/PRKACG.
PRKACA/PRKACB/PRKACG activates CREB1 group (CREB1, ATF2, ATF4, CREB3L3, CREB3L4, CREB3L1, CREB3L2, CREB3, CREB5, ATF6B, 100980724 [ATF4]) by phosphorylation.
PRKACA/PRKACB/PRKACG indirectly activates CACNA1S group (CACNA1S, CACNA1C, CACNA1D, CACNA1F).
CREB1 group induces expression of POU1F1 and FOS.
FOS induces expression of 100971425 [GH] group (100971425 [GH], 100972442 [GH], 100973020 [GH], 100983900 [GH], 117976712 [GH], 129392943 [GH]).
POU1F1 induces expression of 100971425 [GH] group.
SST activates SSTR1 group (SSTR1, SSTR2, SSTR3, SSTR5).
SSTR1 group activates GNAI3/GNAI2/GNAI1.
GNAI3/GNAI2/GNAI1 inhibits ADCY1 group.
GHRL activates GHSR.
GHSR activates GNAQ/GNA11.
GHSR binds MRAP2.
GNAQ/GNA11 activates PLCB2 group (PLCB2, PLCB1, PLCB4, PLCB3).
PLCB2 group activates Diacylglycerol and D-myo-Inositol 1,4,5-trisphosphate.
Diacylglycerol activates PRKCA/PRKCB/PRKCG.
D-myo-Inositol 1,4,5-trisphosphate activates ITPR1/ITPR2/ITPR3.
Calcium cation activates PRKCA/PRKCB/PRKCG.
PRKCA/PRKCB/PRKCG activates CACNA1S group.
100971425 [GH] group activates GHR.
GHR activates JAK2.
JAK2 activates PLCG1/PLCG2, SHC1 group (SHC1, SHC2, SHC3, SHC4), STAT1 group (STAT1, STAT3, STAT5A, 100989105 [STAT5B]), IRS1/IRS2/IRS4 and PTK2.
PLCG1/PLCG2 activates Diacylglycerol and D-myo-Inositol 1,4,5-trisphosphate.
SHC1 group activates GRB2.
GRB2 activates SOS1/SOS2.
SOS1/SOS2 activates HRAS/KRAS/NRAS.
HRAS/KRAS/NRAS activates RAF1.
RAF1 activates MAP2K1/MAP2K2/100988437 [MAP2K2] by phosphorylation.
MAP2K1/MAP2K2/100988437 [MAP2K2] activates MAPK3/MAPK1 by phosphorylation.
MAPK3/MAPK1 induces expression of IGF1, JUNB, SOCS1/SOCS2/SOCS3, FOS and IGFBP3.
IRS1/IRS2/IRS4 activates PIK3R2 group (PIK3R2, PIK3R3, PIK3R1, PIK3CD, PIK3CB, PIK3CA).
PIK3R2 group activates AKT3/AKT1/AKT2.
AKT3/AKT1/AKT2 inhibits GSK3B.
AKT3/AKT1/AKT2 indirectly activates MTOR.
MTOR induces expression of IGF1, JUNB, SOCS1/SOCS2/SOCS3, FOS and IGFBP3.
GSK3B represses expression of IGF1, JUNB, SOCS1/SOCS2/SOCS3, FOS and IGFBP3.
STAT1 group induces expression of IGF1, JUNB, SOCS1/SOCS2/SOCS3, FOS and IGFBP3.
PTK2 activates BCAR1 and CRKL/CRK.
CRKL/CRK activates MAP3K1.
MAP3K1 activates MAP2K4 group (MAP2K4, MAP2K6, 100975020 [MAP2K3], 117978302 [MAP2K3]) by phosphorylation.
MAP2K4 group activates MAPK8/MAPK10/MAPK9 and MAPK11 group (MAPK11, MAPK12, MAPK13, MAPK14) by phosphorylation.
BCAR1 activates MAP3K1.

## Genes
PIK3CD (100989732): phosphatidylinositol 4,5-bisphosphate 3-kinase catalytic subunit delta isoform isoform X1 [K00922; EC 2.7.1.153]
PIK3CB (100990108): phosphatidylinositol 4,5-bisphosphate 3-kinase catalytic subunit beta isoform isoform X1 [K00922; EC 2.7.1.153]
PIK3CA (100990828): phosphatidylinositol 4,5-bisphosphate 3-kinase catalytic subunit alpha isoform [K00922; EC 2.7.1.153]
PLCG1 (100995010): 1-phosphatidylinositol 4,5-bisphosphate phosphodiesterase gamma-1 isoform X3 [K01116; EC 3.1.4.11]
PIK3R2 (100969981): phosphatidylinositol 3-kinase regulatory subunit beta [K02649]
PIK3R3 (100986080): phosphatidylinositol 3-kinase regulatory subunit gamma isoform X2 [K02649]
PIK3R1 (100994315): phosphatidylinositol 3-kinase regulatory subunit alpha isoform X1 [K02649]
PRKCA (100967981): protein kinase C alpha type [K02677; EC 2.7.11.13]
HRAS (100993386): GTPase HRas isoform X1 [K02833]
GSK3B (100972306): glycogen synthase kinase-3 beta isoform X2 [K03083; EC 2.7.11.26]
SOS1 (100972953): son of sevenless homolog 1 isoform X1 [K03099]
SOS2 (100980038): LOW QUALITY PROTEIN: son of sevenless homolog 2 [K03099]
SSTR1 (100970773): somatostatin receptor type 1 [K04217]
SSTR2 (100992260): somatostatin receptor type 2 [K04218]
SSTR3 (100993381): somatostatin receptor type 3 [K04219]
SSTR5 (129394249): somatostatin receptor type 5 [K04221]
GHSR (100986658): growth hormone secretagogue receptor type 1 [K04284]
PRKACA (100968237): cAMP-dependent protein kinase catalytic subunit alpha isoform X1 [K04345; EC 2.7.11.11]
PRKACB (100970917): cAMP-dependent protein kinase catalytic subunit beta isoform X1 [K04345; EC 2.7.11.11]
PRKACG (100982589): cAMP-dependent protein kinase catalytic subunit gamma [K04345; EC 2.7.11.11]
GRB2 (100993451): growth factor receptor-bound protein 2 [K04364]
RAF1 (100972902): RAF proto-oncogene serine/threonine-protein kinase isoform X1 [K04366; EC 2.7.11.1]
MAP2K1 (100988422): dual specificity mitogen-activated protein kinase kinase 1 [K04368; EC 2.7.12.2]
MAP2K2 (100977025): dual specificity mitogen-activated protein kinase kinase 2 isoform X3 [K04369; EC 2.7.12.2]
100988437: dual specificity mitogen-activated protein kinase kinase 2-like [K04369; EC 2.7.12.2]
MAPK3 (100979542): mitogen-activated protein kinase 3 isoform X1 [K04371; EC 2.7.11.24]
MAPK1 (100995567): mitogen-activated protein kinase 1 [K04371; EC 2.7.11.24]
100980724: cyclic AMP-dependent transcription factor ATF-4-like [K04374]
ATF4 (100988487): cyclic AMP-dependent transcription factor ATF-4 [K04374]
FOS (100987957): protein c-Fos [K04379]
MAP3K1 (100994796): mitogen-activated protein kinase kinase kinase 1 [K04416; EC 2.7.11.25]
MAP2K4 (100991495): dual specificity mitogen-activated protein kinase kinase 4 isoform X1 [K04430; EC 2.7.12.2]
100975020: dual specificity mitogen-activated protein kinase kinase 3 isoform X5 [K04432; EC 2.7.12.2]
117978302: dual specificity mitogen-activated protein kinase kinase 3 isoform X1 [K04432; EC 2.7.12.2]
MAP2K6 (100972424): dual specificity mitogen-activated protein kinase kinase 6 isoform X2 [K04433; EC 2.7.12.2]
CRKL (100973798): crk-like protein [K04438]
CRK (100976587): adapter molecule crk isoform X1 [K04438]
MAPK8 (100982480): mitogen-activated protein kinase 8 isoform X1 [K04440; EC 2.7.11.24]
MAPK10 (100984173): mitogen-activated protein kinase 10 isoform X5 [K04440; EC 2.7.11.24]
MAPK9 (100990080): mitogen-activated protein kinase 9 isoform X1 [K04440; EC 2.7.11.24]
MAPK11 (100980937): mitogen-activated protein kinase 11 isoform X1 [K04441; EC 2.7.11.24]
MAPK12 (100981268): mitogen-activated protein kinase 12 isoform X1 [K04441; EC 2.7.11.24]
MAPK13 (100982544): mitogen-activated protein kinase 13 isoform X4 [K04441; EC 2.7.11.24]
MAPK14 (100983649): mitogen-activated protein kinase 14 isoform X4 [K04441; EC 2.7.11.24]
JAK2 (100979742): tyrosine-protein kinase JAK2 isoform X1 [K04447; EC 2.7.10.2]
ATF2 (100985706): cyclic AMP-dependent transcription factor ATF-2 isoform X1 [K04450]
AKT3 (100969217): RAC-gamma serine/threonine-protein kinase isoform X3 [K04456; EC 2.7.11.1]
AKT1 (100969444): RAC-alpha serine/threonine-protein kinase [K04456; EC 2.7.11.1]
AKT2 (100991804): RAC-beta serine/threonine-protein kinase isoform X1 [K04456; EC 2.7.11.1]
EP300 (100983185): histone acetyltransferase p300 isoform X2 [K04498; EC 2.3.1.48]
CREBBP (100984888): CREB-binding protein isoform X3 [K04498; EC 2.3.1.48]
GHRHR (100986330): growth hormone-releasing hormone receptor [K04584]
GNAI3 (100968961): guanine nucleotide-binding protein G(i) subunit alpha-3 [K04630]
GNAI2 (100974334): guanine nucleotide-binding protein G(i) subunit alpha-2 isoform X1 [K04630]
GNAI1 (100985590): guanine nucleotide-binding protein G(i) subunit alpha-1 isoform X3 [K04630]
GNAS (100990650): guanine nucleotide-binding protein G(s) subunit alpha isoform X2 [K04632]
117974231: neuroendocrine secretory protein 55 [K04632]
GNAQ (100986730): guanine nucleotide-binding protein G(q) subunit alpha isoform X1 [K04634]
GNA11 (100972605): guanine nucleotide-binding protein subunit alpha-11 [K04635]
STAT3 (100987766): signal transducer and activator of transcription 3 isoform X7 [K04692]
SOCS1 (117976196): suppressor of cytokine signaling 1 [K04694]
SOCS2 (100989242): suppressor of cytokine signaling 2 isoform X2 [K04695]
SOCS3 (100978589): suppressor of cytokine signaling 3 [K04696]
CACNA1C (100971701): voltage-dependent L-type calcium channel subunit alpha-1C isoform X6 [K04850]
CACNA1D (100975108): voltage-dependent L-type calcium channel subunit alpha-1D isoform X4 [K04851]
CACNA1F (100988624): voltage-dependent L-type calcium channel subunit alpha-1F isoform X1 [K04853]
CACNA1S (100982136): voltage-dependent L-type calcium channel subunit alpha-1S [K04857]
ITPR1 (100984884): inositol 1,4,5-trisphosphate receptor type 1 [K04958]
ITPR2 (100980378): inositol 1,4,5-trisphosphate receptor type 2 [K04959]
ITPR3 (100982024): inositol 1,4,5-trisphosphate receptor type 3 isoform X5 [K04960]
GHR (100980367): growth hormone receptor isoform X2 [K05080]
SST (100971513): somatostatin [K05237]
GHRL (100984734): appetite-regulating hormone isoform X2 [K05254]
GHRH (100974217): somatoliberin isoform X2 [K05260]
100971425: somatotropin isoform X1 [K05438]
100972442: growth hormone variant [K05438]
100973020: chorionic somatomammotropin hormone 1 [K05438]
100983900: chorionic somatomammotropin hormone 1 isoform X1 [K05438]
117976712: chorionic somatomammotropin hormone 1 isoform X1 [K05438]
129392943: chorionic somatomammotropin hormone-like 1 isoform X1 [K05438]
IGF1 (100982978): insulin-like growth factor I isoform X1 [K05459]
PTK2 (100989953): focal adhesion kinase 1 isoform X7 [K05725; EC 2.7.10.2]
BCAR1 (100980143): breast cancer anti-estrogen resistance protein 1 isoform X13 [K05726]
PLCB2 (100969344): 1-phosphatidylinositol 4,5-bisphosphate phosphodiesterase beta-2 isoform X8 [K05858; EC 3.1.4.11]
PLCB1 (100969660): 1-phosphatidylinositol 4,5-bisphosphate phosphodiesterase beta-1 isoform X2 [K05858; EC 3.1.4.11]
PLCB4 (100978643): 1-phosphatidylinositol 4,5-bisphosphate phosphodiesterase beta-4 isoform X1 [K05858; EC 3.1.4.11]
PLCB3 (100987524): 1-phosphatidylinositol 4,5-bisphosphate phosphodiesterase beta-3 [K05858; EC 3.1.4.11]
PLCG2 (100984694): 1-phosphatidylinositol 4,5-bisphosphate phosphodiesterase gamma-2 isoform X1 [K05859; EC 3.1.4.11]
CREB1 (100974672): cyclic AMP-responsive element-binding protein 1 isoform X2 [K05870]
SHC1 (100993361): SHC-transforming protein 1 isoform X9 [K06279]
IRS2 (100982406): insulin receptor substrate 2 [K07187]
MTOR (100980204): serine/threonine-protein kinase mTOR [K07203; EC 2.7.11.1]
KRAS (100990801): GTPase KRas isoform X1 [K07827]
NRAS (100970465): GTPase NRas isoform X2 [K07828]
ADCY1 (100984585): adenylate cyclase type 1 isoform X1 [K08041; EC 4.6.1.1]
ADCY2 (100992014): adenylate cyclase type 2 isoform X1 [K08042; EC 4.6.1.1]
ADCY3 (100995134): adenylate cyclase type 3 isoform X4 [K08043; EC 4.6.1.1]
ADCY4 (100978200): adenylate cyclase type 4 isoform X2 [K08044; EC 4.6.1.1]
ADCY5 (100989177): adenylate cyclase type 5 isoform X1 [K08045; EC 4.6.1.1]
ADCY6 (100991116): adenylate cyclase type 6 isoform X1 [K08046; EC 4.6.1.1]
ADCY7 (100984225): adenylate cyclase type 7 isoform X1 [K08047; EC 4.6.1.1]
ADCY8 (100994715): adenylate cyclase type 8 isoform X1 [K08048; EC 4.6.1.1]
ADCY9 (100972356): adenylate cyclase type 9 isoform X2 [K08049; EC 4.6.1.1]
JUNB (100982854): transcription factor JunB [K09028]
CREB5 (100973232): cyclic AMP-responsive element-binding protein 5 isoform X2 [K09047]
CREB3L3 (100977358): cyclic AMP-responsive element-binding protein 3-like protein 3 isoform X2 [K09048]
CREB3L4 (100977804): cyclic AMP-responsive element-binding protein 3-like protein 4 isoform X1 [K09048]
CREB3L1 (100981063): cyclic AMP-responsive element-binding protein 3-like protein 1 isoform X1 [K09048]
CREB3L2 (100986194): cyclic AMP-responsive element-binding protein 3-like protein 2 isoform X1 [K09048]
CREB3 (100989680): cyclic AMP-responsive element-binding protein 3 [K09048]
ATF6B (100993334): cyclic AMP-dependent transcription factor ATF-6 beta isoform X1 [K09049]
POU1F1 (100972357): pituitary-specific positive transcription factor 1 isoform X2 [K09363]
IGFBP3 (100970241): insulin-like growth factor-binding protein 3 [K10138]
STAT1 (100971620): signal transducer and activator of transcription 1-alpha/beta isoform X2 [K11220]
STAT5A (100988550): signal transducer and activator of transcription 5A isoform X1 [K11223]
100989105: signal transducer and activator of transcription 5B isoform X1 [K11224]
ADCY10 (100974597): adenylate cyclase 10 [K11265; EC 4.6.1.1]
IRS1 (100971596): insulin receptor substrate 1 [K16172]
IRS4 (100991292): insulin receptor substrate 4 [K17446]
SHC2 (100974798): SHC-transforming protein 2 isoform X1 [K17447]
SHC3 (100972624): SHC-transforming protein 3 isoform X2 [K17448]
SHC4 (100991042): SHC-transforming protein 4 isoform X1 [K17449]
PRKCB (100970296): protein kinase C beta type isoform X1 [K19662; EC 2.7.11.13]
PRKCG (100990245): protein kinase C gamma type [K19663; EC 2.7.11.13]
MRAP2 (100979360): melanocortin-2 receptor accessory protein 2 [K25968]
